Guanine degradation in Salipiger bermudensis HTCC2601

Class: Purine metabolism. Proteins placed by automatic annotation (unreviewed entries).

Sub-pathway: xanthine from guanine
Step 1 of 1: guanine deaminase (EC 3.5.4.3). Genes: R2601_21001 (Q0FT39)
  guanine + H2O + H(+) = xanthine + NH4(+) [RHEA:14665]
